Path2Models BMID000000140345: Streptomycin biosynthesis
Organism: Meleagris gallopavo
2 reactions and 3 genes.
The model assigns no subsystems; reactions are grouped by the KEGG pathway of their KEGG reaction, so a group may be only a fragment of its pathway. Arrows are two-way because the pipeline did not curate directions.

1. 1D-myo-Inositol 3-phosphate phosphohydrolase (MNXR3546_i), EC 3.1.3.25
   H2O + 1D-myo-inositol 3-phosphate(2-) <=> myo-inositol + phosphate  (intracellular)
   Genes: IMPA2 or BPNT2

2. dTDPglucose 4,6-hydro-lyase (MNXR5009_i), EC 4.2.1.46
   H2O + dTDP-4-dehydro-6-deoxy-alpha-D-glucose <=> dTDP-alpha-D-glucose  (intracellular)
   Genes: TGDS

Genes: IMPA2, BPNT2, TGDS